# Lus10036730.g targets

Organism: Linum usitatissimum
Source: PlantRegMap

Targets with a motif in a conserved element (44):
Lus10000633.g, Lus10000796.g, Lus10002792.g, Lus10003246.g, Lus10004245.g, Lus10004287.g, Lus10004894.g, Lus10005494.g, Lus10006888.g, Lus10007472.g, Lus10007910.g, Lus10008977.g, Lus10010001.g, Lus10010569.g, Lus10011056.g, Lus10011058.g, Lus10011779.g, Lus10015334.g, Lus10015473.g, Lus10015549.g, Lus10016238.g, Lus10020790.g, Lus10021494.g, Lus10022640.g, Lus10023162.g,
Lus10024315.g, Lus10027276.g, Lus10029538.g, Lus10030038.g, Lus10030663.g, Lus10031702.g, Lus10032007.g, Lus10035547.g, Lus10037451.g, Lus10038744.g, Lus10039389.g, Lus10039620.g, Lus10039869.g, Lus10039903.g, Lus10040253.g, Lus10040409.g, Lus10042155.g, Lus10042478.g, Lus10043451.g
